Cofactor and Prosthetic Group Biosynthesis in Endozoicomonas elysicola DSM 22380
Subsystem of EMBL GEMs Endozoicomonas elysicola DSM 22380, a genome-scale metabolic model of Endozoicomonas elysicola DSM 22380. It holds 146 reactions and 143 genes.
The model file names no subsystems; reactions are grouped by the subsystem or pathway that their identifiers have in BiGG, VMH, KEGG or MetaCyc, so a group may be only a fragment of its pathway.

1. 4-amino-4-deoxychorismate synthase, EC 2.6.1.85
   Chorismate + L-Glutamine → 4-amino-4-deoxychorismate + L-Glutamate  (cytosol)
   Genes: WP_020581468.1 and WP_020583425.1

2. 4-aminobenzoate synthase, EC 4.1.3.38
   4-amino-4-deoxychorismate → 4-Aminobenzoate + H+ + Pyruvate  (cytosol)
   Genes: WP_020582922.1 or WP_026258300.1

3. Dihydropteroate synthase, EC 2.5.1.15
   4-Aminobenzoate + 6-hydroxymethyl-dihydropterin pyrophosphate → Dihydropteroate + Diphosphate  (cytosol)
   Genes: WP_020582379.1

4. Dihydrofolate synthase, EC 6.3.2.17
   ATP + Dihydropteroate + L-Glutamate → ADP + 7,8-Dihydrofolate + H+ + Phosphate  (cytosol)
   Genes: WP_020584493.1

5. Dihydrofolate reductase, EC 1.5.1.3
   7,8-Dihydrofolate + H+ + NADPH ⇌ NADP+ + 5,6,7,8-Tetrahydrofolate  (cytosol)
   Genes: WP_020583331.1 or WP_020584206.1

6. 1-deoxy-D-xylulose 5-phosphate synthase, EC 2.2.1.7
   Glyceraldehyde 3-phosphate + H+ + Pyruvate → CO2 + 1-deoxy-D-xylulose 5-phosphate  (cytosol)
   Genes: WP_020581093.1

7. 1-deoxy-D-xylulose reductoisomerase, EC 1.1.1.267
   1-deoxy-D-xylulose 5-phosphate + H+ + NADPH → 2-C-methyl-D-erythritol 4-phosphate + NADP+  (cytosol)
   Genes: WP_020584352.1

8. 2-C-methyl-D-erythritol 4-phosphate cytidylyltransferase, EC 2.7.7.60
   2-C-methyl-D-erythritol 4-phosphate + CTP + H+ → 4-(cytidine 5'-diphospho)-2-C-methyl-D-erythritol + Diphosphate  (cytosol)
   Genes: WP_026258542.1

9. 4-(cytidine 5'-diphospho)-2-C-methyl-D-erythritol kinase, EC 2.7.1.148
   4-(cytidine 5'-diphospho)-2-C-methyl-D-erythritol + ATP → 2-phospho-4-(cytidine 5'-diphospho)-2-C-methyl-D-erythritol + ADP + H+  (cytosol)
   Genes: WP_020580508.1

10. 2-C-methyl-D-erythritol 2,4-cyclodiphosphate synthase, EC 4.6.1.12
   2-phospho-4-(cytidine 5'-diphospho)-2-C-methyl-D-erythritol → 2-C-methyl-D-erythritol 2,4-cyclodiphosphate + CMP  (cytosol)
   Genes: WP_020584382.1

11. 2C-methyl-D-erythritol 2,4 cyclodiphosphate dehydratase
   2-C-methyl-D-erythritol 2,4-cyclodiphosphate + NADH → 1-hydroxy-2-methyl-2-(E)-butenyl 4-diphosphate + H2O + NAD+  (cytosol)
   Genes: WP_020582526.1 or WP_020582558.1

12. 1-hydroxy-2-methyl-2-(E)-butenyl 4-diphosphate reductase (dmpp), EC 1.17.1.2
   H+ + 1-hydroxy-2-methyl-2-(E)-butenyl 4-diphosphate + NADH → Dimethylallyl diphosphate + H2O + NAD+  (cytosol)
   Genes: WP_020583312.1

13. Dimethylallyltranstransferase, EC 2.5.1.1
   Dimethylallyl diphosphate + Isopentenyl diphosphate → Geranyl diphosphate + Diphosphate  (cytosol)
   Genes: WP_020581094.1

14. Geranyltranstransferase, EC 2.5.1.10
   Geranyl diphosphate + Isopentenyl diphosphate → Farnesyl diphosphate + Diphosphate  (cytosol)
   Genes: WP_020581094.1

15. Heme O synthase, EC 2.5.1.-
   Farnesyl diphosphate + H2O + Protoheme → Heme O + Diphosphate  (cytosol)
   Genes: WP_020582189.1

16. Octaprenyl pyrophosphate synthase, EC 2.5.1.90
   Farnesyl diphosphate + 5 Isopentenyl diphosphate → All-trans-Octaprenyl diphosphate + 5 Diphosphate  (cytosol)
   Genes: WP_020581557.1

17. 1,4-dihydroxy-2-naphthoate octaprenyltransferase, EC 2.5.1.74
   1,4-Dihydroxy-2-naphthoate + H+ + All-trans-Octaprenyl diphosphate → 2-Demethylmenaquinol 8 + CO2 + Diphosphate  (cytosol)
   Genes: WP_081622182.1

18. S-adenosylmethione:2-demthylmenaquinole methyltransferase (menaquinone 8), EC 2.1.1.163
   2-Demethylmenaquinol 8 + S-Adenosyl-L-methionine → S-Adenosyl-L-homocysteine + H+ + Menaquinol 8  (cytosol)
   Genes: WP_020580683.1

19. Hydroxybenzoate octaprenyltransferase, EC 2.5.1.39
   4-Hydroxybenzoate + All-trans-Octaprenyl diphosphate → 3-Octaprenyl-4-hydroxybenzoate + Diphosphate  (cytosol)
   Genes: WP_020582591.1

20. Octaprenyl-hydroxybenzoate decarboxylase, EC 4.1.1.98
   3-Octaprenyl-4-hydroxybenzoate + H+ → 2-Octaprenylphenol + CO2  (cytosol)
   Genes: WP_020582167.1

21. 2-Octaprenylphenol hydroxylase
   2-Octaprenylphenol + 0.5 O2 → 2-Octaprenyl-6-hydroxyphenol  (cytosol)
   Genes: WP_020580681.1

22. Undecaprenyl diphosphate synthase, EC 2.5.1, 2.5.1.31, 2.5.1.
   Farnesyl diphosphate + 8 Isopentenyl diphosphate → 8 Diphosphate + Undecaprenyl diphosphate  (cytosol)
   Genes: WP_020584350.1

23. Isopentenyl-diphosphate D-isomerase, EC 5.3.3.2
   Isopentenyl diphosphate ⇌ Dimethylallyl diphosphate  (cytosol)
   Genes: WP_020584526.1

24. 1-hydroxy-2-methyl-2-(E)-butenyl 4-diphosphate reductase (ipdp), EC 1.17.1.2
   H+ + 1-hydroxy-2-methyl-2-(E)-butenyl 4-diphosphate + NADH → H2O + Isopentenyl diphosphate + NAD+  (cytosol)
   Genes: WP_020583312.1 or WP_026258120.1

25. Pyridoxine 5'-phosphate synthase
   1-deoxy-D-xylulose 5-phosphate + NAD+ + O-Phospho-4-hydroxy-L-threonine → CO2 + H+ + 2 H2O + NADH + Pyridoxine 5'-phosphate + Phosphate  (cytosol)
   Genes: WP_082210313.1 or (WP_020581494.1 and WP_020583283.1)

26. Pyridoxine 5'-phosphate oxidase, EC 1.4.3.5
   O2 + Pyridoxine 5'-phosphate → Hydrogen peroxide + Pyridoxal 5'-phosphate  (cytosol)
   Genes: WP_020583657.1 or WP_020584277.1

27. D-alanine transaminase
   D-Alanine + Pyridoxal 5'-phosphate → Pyridoxamine 5'-phosphate + Pyruvate  (cytosol)
   Genes: WP_020580848.1

28. Pyridoxamine 5'-phosphate oxidase, EC 1.4.3.5
   H2O + O2 + Pyridoxamine 5'-phosphate → Hydrogen peroxide + Ammonium + Pyridoxal 5'-phosphate  (cytosol)
   Genes: WP_020583657.1 or WP_020584277.1

29. Alanine transaminase
   L-Alanine + Pyridoxal 5'-phosphate → Pyridoxamine 5'-phosphate + Pyruvate  (cytosol)
   Genes: WP_020580848.1

30. Pyridoxal 5-phosphate phosphatase, EC 3.1.3.74
   H2O + Pyridoxal 5'-phosphate → Phosphate + Pyridoxal  (cytosol)
   Genes: WP_020584836.1 or WP_026258254.1

31. Pyridoxal kinase, EC 2.7.1.35
   ATP + Pyridoxal → ADP + H+ + Pyridoxal 5'-phosphate  (cytosol)
   Genes: WP_026258254.1

32. Pyridoxine 5-phosphate phosphatase, EC 3.1.3.74
   H2O + Pyridoxine 5'-phosphate → Phosphate + Pyridoxine  (cytosol)
   Genes: WP_026258254.1

33. Pyridoxine kinase, EC 2.7.1.35
   ATP + Pyridoxine → ADP + H+ + Pyridoxine 5'-phosphate  (cytosol)
   Genes: WP_026258254.1

34. Thiazole phosphate synthesis
   ATP + L-Cysteine + 1-deoxy-D-xylulose 5-phosphate + L-Tyrosine → 4-Methyl-5-(2-phosphoethyl)-thiazole + L-Alanine + AMP + CO2 + H+ + H2O + Diphosphate + 4-Hydroxy-benzyl alcohol  (cytosol)
   Genes: WP_026258050.1 or (WP_020582633.1 and WP_020583181.1 and WP_020584205.1 and WP_020584933.1 and WP_020584934.1) or (WP_020582633.1 and WP_020583151.1 and WP_020584205.1 and WP_020584932.1 and WP_020584933.1 and WP_020584934.1)

35. Thiamine-phosphate diphosphorylase, EC 2.5.1.3
   2-Methyl-4-amino-5-hydroxymethylpyrimidine diphosphate + 4-Methyl-5-(2-phosphoethyl)-thiazole + H+ → Diphosphate + Thiamin monophosphate  (cytosol)
   Genes: WP_020580890.1 or WP_020584128.1

36. Thiamine-phosphate kinase, EC 2.7.4.16
   ATP + Thiamin monophosphate → ADP + Thiamine diphosphate  (cytosol)
   Genes: WP_020584205.1 or WP_026258050.1

37. 2-oxoglutarate decarboxylase, EC 4.1.1.71
   2-Oxoglutarate + H+ + Thiamine diphosphate → CO2 + Succinate semialdehyde-thiamin diphosphate anion  (cytosol)
   Genes: WP_020582687.1

38. 2-succinyl-6-hydroxy-2,4-cyclohexadiene 1-carboxylate synthase
   Isochorismate + Succinate semialdehyde-thiamin diphosphate anion → 2-Succinyl-6-hydroxy-2,4-cyclohexadiene-1-carboxylate + Pyruvate + Thiamine diphosphate  (cytosol)
   Genes: WP_020582687.1

39. O-succinylbenzoate-CoA synthase, EC 4.2.1.113
   2-Succinyl-6-hydroxy-2,4-cyclohexadiene-1-carboxylate → H2O + O-Succinylbenzoate  (cytosol)
   Genes: WP_020582690.1

40. O-succinylbenzoate-CoA ligase, EC 6.2.1.26
   ATP + CoA + O-Succinylbenzoate → AMP + Diphosphate + O-Succinylbenzoyl-CoA  (cytosol)
   Genes: WP_020581360.1 or WP_020582691.1

41. 1,4-dihydroxy-2-napthoyl-CoA synthase
   H+ + O-Succinylbenzoyl-CoA → 1,4-dihydroxy-2-napthoyl-CoA + H2O  (cytosol)
   Genes: WP_020582689.1

42. 1,4-dihydroxy-2-napthoyl-CoA thioesterase
   1,4-dihydroxy-2-napthoyl-CoA + H2O → CoA + 1,4-Dihydroxy-2-naphthoate + H+  (cytosol)

43. Naphthoate synthase, EC 4.1.3.36
   O-Succinylbenzoyl-CoA → CoA + 1,4-Dihydroxy-2-naphthoate  (cytosol)
   Genes: WP_020581457.1 or WP_020582689.1 or WP_020584947.1

44. Thiazole phosphate synthesis
   ATP + Dehydroglycine + 1-deoxy-D-xylulose 5-phosphate + H+ + IscS with bound sulfur + NADPH → 4-Methyl-5-(2-phosphoethyl)-thiazole + AMP + CO2 + 2 H2O + IscS sulfur acceptor protein + NADP+ + Diphosphate  (cytosol)
   Genes: WP_020582633.1 and WP_020583151.1 and WP_020584205.1 and WP_020584932.1 and WP_020584934.1

45. ISC Cysteine desulfuration
   L-Cysteine + IscS sulfur acceptor protein → L-Alanine + IscS with bound sulfur  (cytosol)
   Genes: WP_020583151.1

46. ISC [2Fe-2S] regeneration
   [2Fe-1S] desulfurated iron-sulfur cluster + IscS with bound sulfur + IscU scaffold protein → 4 H+ + IscS sulfur acceptor protein + IscU with bound [2Fe-2S] cluster  (cytosol)
   Genes: WP_020583151.1 and WP_026258331.1

47. ISC [2Fe-2S] Synthesis II
   FADH2 + 2 Fe2+ + 2 IscS with bound sulfur + IscU with bound [2Fe-2S] cluster → FAD + 6 H+ + 2 IscS sulfur acceptor protein + IscU with two bound [2Fe-2S] clusters  (cytosol)
   Genes: WP_020583151.1 and WP_020584144.1 and WP_026258331.1

48. ISC [4Fe-4S] Reduction
   FADH2 + 2 H+ + IscU with two bound [2Fe-2S] clusters → FAD + IscU with bound [4Fe-4S] cluster  (cytosol)
   Genes: WP_026258331.1

49. ISC [4Fe-4S] Transfer
   4 H+ + IscU with bound [4Fe-4S] cluster → [4Fe-4S] iron-sulfur cluster + IscU scaffold protein  (cytosol)
   Genes: WP_020583153.1 and WP_026258331.1

50. Lipoate synthase
   [4Fe-4S] iron-sulfur cluster + 2 S-Adenosyl-L-methionine + H+ + NAD+ + Octanoate (protein bound) → [2Fe-2S] iron-sulfur cluster + 2 5'-Deoxyadenosine + 2 Fe2+ + Lipoate (protein bound) + 2 L-Methionine + NADH  (cytosol)
   Genes: WP_026258024.1

51. Biotin synthase
   [2Fe-2S] iron-sulfur cluster + S-Adenosyl-L-methionine + Dethiobiotin → [2Fe-1S] desulfurated iron-sulfur cluster + Biotin + 5'-Deoxyadenosine + H+ + L-Methionine  (cytosol)
   Genes: WP_020584232.1

52. Biotin synthase, EC 2.8.1.6
   Dethiobiotin + 2 Sulfur ⇌ Biotin + Hydrogen sulfide  (cytosol)

53. 5'-deoxyadenosine nuclosidase
   5'-Deoxyadenosine + H2O → 5'-deoxyribose + Adenine  (cytosol)

54. Ferrochelatase, EC 4.99.1.1
   Fe2+ + Protoporphyrin → 2 H+ + Protoheme  (cytosol)
   Genes: WP_020580515.1

55. Sirohydrochlorin ferrochelatase, EC 4.99.1.4
   Fe2+ + Sirohydrochlorin → 3 H+ + Siroheme  (cytosol)
   Genes: WP_020583409.1

56. ISC [2Fe-2S] Transfer
   4 H+ + IscU with bound [2Fe-2S] cluster → [2Fe-2S] iron-sulfur cluster + IscU scaffold protein  (cytosol)
   Genes: WP_020583153.1 and WP_026258331.1

57. MoaD sulfuration (nadh, assumed)
   IscS with bound sulfur + MoaD Protein with bound AMP + NADH → AMP + IscS sulfur acceptor protein + MoaD Protein with thiocarboxylate + NAD+  (cytosol)
   Genes: WP_020582312.1 and WP_020583151.1

58. Molybdopterin synthase
   Cyclic pyranopterin monophosphate + Cu2+ + 2 MoaD Protein with thiocarboxylate → 5 H+ + 2 MoaD Protein with carboxylate + Molybdopterin  (cytosol)
   Genes: WP_020582312.1 and WP_026258223.1

59. Molybdopterin synthase sulfurylase
   ATP + H+ + MoaD Protein with carboxylate → MoaD Protein with bound AMP + Diphosphate  (cytosol)
   Genes: WP_020582633.1

60. Molybdopterin adenylyltransferase, EC 2.7.7.75
   ATP + H+ + Molybdopterin → Adenylated molybdopterin + Diphosphate  (cytosol)
   Genes: WP_020582314.1

61. Bis-molybdenum cofactor synthase
   Molybdenum cofactor + Adenylated molybdopterin → AMP + Bis-molybdenum cofactor + Cu2+  (cytosol)
   Genes: WP_020582296.1

62. Bis-molybdopterin guanine dinucleotide synthase (single GDP)
   Bis-molybdenum cofactor + GTP + H+ → Bis-molybdopterin mono-guanine dinucleotide + Diphosphate  (cytosol)
   Genes: WP_020582315.1

63. Bis-molybdopterin guanine dinucleotide synthase
   Bis-molybdopterin mono-guanine dinucleotide + GTP + H+ → Bis-molybdopterin guanine dinucleotide + Diphosphate  (cytosol)
   Genes: WP_020582315.1

64. Molybdenum cofactor synthase
   2 H+ + Molybdate + Adenylated molybdopterin → AMP + Cu2+ + H2O + Molybdenum cofactor  (cytosol)
   Genes: WP_020582296.1

65. Gamma-glutamylcysteine synthetase, EC 6.3.2.2
   ATP + L-Cysteine + L-Glutamate → ADP + Gamma-L-Glutamyl-L-cysteine + H+ + Phosphate  (cytosol)
   Genes: WP_020584629.1

66. Glutathione synthetase, EC 6.3.2.3
   ATP + Gamma-L-Glutamyl-L-cysteine + Glycine → ADP + Reduced glutathione + H+ + Phosphate  (cytosol)
   Genes: WP_020582087.1 or WP_020584581.1

67. Formaldehyde glutathione ligase (spontaneous), EC 4.4.1.22
   Formaldehyde + Reduced glutathione ⇌ Hydroxymethylglutathione  (cytosol)
   Genes: none (spontaneous)

68. Formaldehyde dehydrogenase, EC 1.1.1, 1.1.1.284
   Hydroxymethylglutathione + NAD+ ⇌ S-Formylglutathione + H+ + NADH  (cytosol)
   Genes: WP_026258372.1

69. S-Formylglutathione hydralase, EC 3.1.2.12
   S-Formylglutathione + H2O → Formate + Reduced glutathione + H+  (cytosol)
   Genes: WP_020583381.1

70. Glutathione oxidoreductase, EC 1.8.1.7
   Oxidized glutathione + H+ + NADPH ⇌ 2 Reduced glutathione + NADP+  (cytosol)
   Genes: WP_020584692.1

71. Glutamyl-tRNA synthetase, EC 6.1.1.24
   ATP + L-Glutamate + TRNA (Glu) → AMP + L-Glutamyl-tRNA(Glu) + Diphosphate  (cytosol)
   Genes: WP_020581450.1 or WP_020584287.1

72. Glutamyl-tRNA reductase, EC 1.2.1.70
   L-Glutamyl-tRNA(Glu) + H+ + NADPH → L-Glutamate 1-semialdehyde + NADP+ + TRNA (Glu)  (cytosol)
   Genes: WP_020580511.1

73. Glutamate-1-semialdehyde aminotransferase, EC 5.4.3.8
   L-Glutamate 1-semialdehyde ⇌ 5-Amino-4-oxopentanoate  (cytosol)
   Genes: WP_020580891.1

74. Porphobilinogen synthase, EC 4.2.1.24
   2 5-Amino-4-oxopentanoate → H+ + 2 H2O + Porphobilinogen  (cytosol)
   Genes: WP_020584540.1

75. Hydroxymethylbilane synthase, EC 4.3.1.8
   H2O + 4 Porphobilinogen → Hydroxymethylbilane + 4 Ammonium  (cytosol)
   Genes: WP_020584611.1

76. Uroporphyrinogen-III synthase, EC 4.2.1.75
   Hydroxymethylbilane → H2O + Uroporphyrinogen III  (cytosol)
   Genes: WP_020584612.1

77. Uroporphyrinogen methyltransferase, EC 2.1.1.107
   2 S-Adenosyl-L-methionine + Uroporphyrinogen III → 2 S-Adenosyl-L-homocysteine + Dihydrosirohydrochlorin + H+  (cytosol)
   Genes: WP_020583409.1 or WP_020584613.1

78. Sirohydrochlorin dehydrogenase (NAD), EC 1.3.1.76
   Dihydrosirohydrochlorin + NAD+ → H+ + NADH + Sirohydrochlorin  (cytosol)
   Genes: WP_020583409.1

79. Uroporphyrinogen decarboxylase (uroporphyrinogen III), EC 4.1.1.37
   4 H+ + Uroporphyrinogen III → 4 CO2 + Coproporphyrinogen III  (cytosol)
   Genes: WP_020580652.1

80. Coproporphyrinogen oxidase (O2 required), EC 1.3.3.3
   Coproporphyrinogen III + 2 H+ + O2 → 2 CO2 + 2 H2O + Protoporphyrinogen IX  (cytosol)
   Genes: WP_020582240.1 or WP_020582467.1

81. Protoporphyrinogen oxidase (aerobic), EC 1.3.3.4
   1.5 O2 + Protoporphyrinogen IX → 3 H2O + Protoporphyrin  (cytosol)
   Genes: WP_020580513.1 or WP_020582329.1 or WP_020582716.1

82. Protoporphyrinogen oxidase (anaerobic), EC 1.3.3.4
   3 Fumarate + Protoporphyrinogen IX → Protoporphyrin + 3 Succinate  (cytosol)
   Genes: WP_020582716.1

83. Oxygen Independent coproporphyrinogen-III oxidase, EC 1.3.99.22
   2 S-Adenosyl-L-methionine + Coproporphyrinogen III → 2 CO2 + 2 5'-Deoxyadenosine + 2 L-Methionine + Protoporphyrinogen IX  (cytosol)
   Genes: WP_026258625.1 or WP_051087856.1

84. O-Phospho-4-hydroxy-L-threonine:2-oxoglutarate aminotransferase, EC 2.6.1.52
   L-Glutamate + 2-Oxo-3-hydroxy-4-phosphobutanoate ⇌ 2-Oxoglutarate + O-Phospho-4-hydroxy-L-threonine  (cytosol)
   Genes: WP_020583305.1

85. 2-succinyl-5-enolpyruvyl-6-hydroxy-3-cyclohexene-1-carboxylate synthase, EC 2.2.1.9
   2-Oxoglutarate + H+ + Isochorismate → 2-succinyl-5-enolpyruvyl-6-hydroxy-3-cyclohexene-1-carboxylate + CO2  (cytosol)
   Genes: WP_020582687.1

86. 2-succinyl-6-hydroxy-2,4-cyclohexadiene 1-carboxylate synthase, EC 4.2.99.20
   2-succinyl-5-enolpyruvyl-6-hydroxy-3-cyclohexene-1-carboxylate → 2-Succinyl-6-hydroxy-2,4-cyclohexadiene-1-carboxylate + Pyruvate  (cytosol)
   Genes: WP_020582688.1

87. 4-Hydroxy-L-threonine synthase, EC 4.2.3.1
   H2O + O-Phospho-4-hydroxy-L-threonine → 4-Hydroxy-L-threonine + Phosphate  (cytosol)
   Genes: WP_020583259.1

88. S-adenosylmethione:2-demethylmenaquinone methyltransferase
   2-Demethylmenaquinone 8 + S-Adenosyl-L-methionine → S-Adenosyl-L-homocysteine + H+ + Menaquinone 8  (cytosol)
   Genes: WP_020580683.1 or WP_020583436.1

89. L-aspartate oxidase
   L-Aspartate + Menaquinone 8 → H+ + Iminoaspartate + Menaquinol 8  (cytosol)
   Genes: WP_020583271.1

90. Quinolinate synthase, EC 2.5.1.72
   Dihydroxyacetone phosphate + Iminoaspartate → 2 H2O + Phosphate + Quinolinate  (cytosol)
   Genes: WP_020584748.1

91. Nicotinate-nucleotide diphosphorylase (carboxylating), EC 2.4.2.19
   2 H+ + 5-Phospho-alpha-D-ribose 1-diphosphate + Quinolinate → CO2 + Nicotinate D-ribonucleotide + Diphosphate  (cytosol)
   Genes: WP_020582343.1

92. 4-amino-2-methyl-5-phosphomethylpyrimidine synthetase
   5-amino-1-(5-phospho-D-ribosyl)imidazole + H2O → 4-Amino-2-methyl-5-phosphomethylpyrimidine + 2 Formate + 4 H+  (cytosol)
   Genes: WP_020581785.1

93. Phosphomethylpyrimidine kinase, EC 2.7.4.7
   4-Amino-2-methyl-5-phosphomethylpyrimidine + ATP → 2-Methyl-4-amino-5-hydroxymethylpyrimidine diphosphate + ADP  (cytosol)
   Genes: WP_020584128.1

94. 4-amino-2-methyl-5-phosphomethylpyrimidine synthetase
   5-amino-1-(5-phospho-D-ribosyl)imidazole + H2O + NAD+ → 4-Amino-2-methyl-5-phosphomethylpyrimidine + 2 Formate + 3 H+ + NADH  (cytosol)
   Genes: WP_020581785.1

95. L-aspartate oxidase
   L-Aspartate + Ubiquinone-8 → H+ + Iminoaspartate + Ubiquinol-8  (cytosol)
   Genes: WP_020583271.1

96. L-aspartate oxidase, EC 1.5.99
   L-Aspartate + Fumarate → H+ + Iminoaspartate + Succinate  (cytosol)
   Genes: WP_020583271.1

97. L-aspartate oxidase, EC 1.4.3.16
   L-Aspartate + O2 → H+ + Hydrogen peroxide + Iminoaspartate  (cytosol)
   Genes: WP_020583271.1

98. Biotin synthase (ala-L producing)
   L-Cysteine + Dethiobiotin → L-Alanine + Biotin + 2 H+  (cytosol)
   Genes: WP_020584232.1

99. Biotin synthase, EC 2.8.1.6
   S-Adenosyl-L-methionine + Dethiobiotin + Sulfur → Biotin + 5'-Deoxyadenosine + H+ + L-Methionine  (cytosol)
   Genes: WP_020584232.1

100. Chorismate pyruvate lyase, EC 4.1.3.40
   Chorismate → 4-Hydroxybenzoate + Pyruvate  (cytosol)
   Genes: WP_081622128.1

101. Cyclic pyranopterin monophosphate synthase, EC 4.1.99.18
   GTP + H2O → Cyclic pyranopterin monophosphate + Diphosphate  (cytosol)
   Genes: WP_020582294.1 and WP_020582313.1

102. 3,4-Dihydroxy-2-butanone-4-phosphate synthase, EC 4.1.99.12
   D-Ribulose 5-phosphate → 3,4-dihydroxy-2-butanone 4-phosphate + Formate + H+  (cytosol)
   Genes: WP_026258049.1

103. Riboflavin synthase, EC 2.5.1.78
   4-(1-D-Ribitylamino)-5-aminouracil + 3,4-dihydroxy-2-butanone 4-phosphate → 6,7-Dimethyl-8-(1-D-ribityl)lumazine + 2 H2O + Phosphate  (cytosol)
   Genes: WP_020581015.1 or WP_020584527.1

104. Riboflavin synthase, EC 2.5.1.9
   2 6,7-Dimethyl-8-(1-D-ribityl)lumazine → 4-(1-D-Ribitylamino)-5-aminouracil + Riboflavin  (cytosol)
   Genes: WP_020581015.1

105. Flavin reductase (NAD), EC 1.5.1.41
   H+ + NADH + Riboflavin → NAD+ + Reduced riboflavin  (cytosol)
   Genes: WP_020582166.1

106. Riboflavin kinase, EC 2.7.1.26
   ATP + Riboflavin → ADP + FMN + H+  (cytosol)
   Genes: WP_020581548.1 or WP_020582004.1

107. FMN adenylyltransferase, EC 2.7.7.2
   ATP + FMN + H+ → FAD + Diphosphate  (cytosol)
   Genes: WP_020581548.1

108. FMN reductase, EC 1.5.1.42
   FMN + H+ + NADH → Reduced FMN + NAD+  (cytosol)
   Genes: WP_020582166.1 or WP_020582671.1

109. FMN reductase, EC 1.5.1.39
   FMN + H+ + NADPH → Reduced FMN + NADP+  (cytosol)
   Genes: WP_020582166.1

110. Erythrose 4-phosphate dehydrogenase, EC 1.2.1.72
   D-Erythrose 4-phosphate + H2O + NAD+ ⇌ 4-Phospho-D-erythronate + 2 H+ + NADH  (cytosol)
   Genes: WP_020584656.1 or WP_020584975.1

111. Erythronate 4-phosphate (4per) dehydrogenase, EC 1.1.1.290
   4-Phospho-D-erythronate + NAD+ ⇌ H+ + NADH + 2-Oxo-3-hydroxy-4-phosphobutanoate  (cytosol)
   Genes: WP_020583768.1

112. FAD reductase, EC 1.5.1.45
   FAD + H+ + NADH → FADH2 + NAD+  (cytosol)
   Genes: WP_020582166.1 or WP_020585089.1

113. Fe(III) reduction
   FADH2 + 2 Fe3+ → FAD + 2 Fe2+ + 2 H+  (cytosol)
   Genes: WP_020582166.1

114. GTP cyclohydrolase I, EC 3.5.4.16
   GTP + H2O → 2-Amino-4-hydroxy-6-(erythro-1,2,3-trihydroxypropyl)dihydropteridine triphosphate + Formate + H+  (cytosol)
   Genes: WP_020581729.1

115. Dihydroneopterin triphosphate pyrophosphatase, EC 3.6.1.67
   2-Amino-4-hydroxy-6-(erythro-1,2,3-trihydroxypropyl)dihydropteridine triphosphate + H2O → Dihydroneopterin monophosphate + H+ + Diphosphate  (cytosol)
   Genes: WP_020584549.1 or WP_020584846.1 or WP_020584902.1 or WP_020584920.1

116. Dihydroneopterin monophosphate dephosphorylase, EC 3.6.1.-
   Dihydroneopterin monophosphate + H2O → Dihydroneopterin + Phosphate  (cytosol)
   Genes: WP_020582080.1 or WP_020582906.1 or WP_020584549.1 or WP_020584902.1 or WP_020584920.1

117. Dihydroneopterin aldolase reversible, EC 4.1.2.25
   Dihydroneopterin ⇌ 6-hydroxymethyl dihydropterin + Glycolaldehyde  (cytosol)

118. 6-hydroxymethyl-dihydropterin pyrophosphokinase, EC 2.7.6.3
   6-hydroxymethyl dihydropterin + ATP → 6-hydroxymethyl-dihydropterin pyrophosphate + AMP + H+  (cytosol)
   Genes: WP_020581811.1

119. GTP cyclohydrolase II (25drapp), EC 3.5.4.25
   GTP + 3 H2O → 2,5-Diamino-6-(ribosylamino)-4-(3H)-pyrimidinone 5'-phosphate + Formate + 2 H+ + Diphosphate  (cytosol)
   Genes: WP_020581092.1

120. Diaminohydroxyphosphoribosylaminopryrimidine deaminase (25drapp), EC 3.5.4.26
   2,5-Diamino-6-(ribosylamino)-4-(3H)-pyrimidinone 5'-phosphate + H+ + H2O → 5-Amino-6-(5'-phosphoribosylamino)uracil + Ammonium  (cytosol)

121. 5-amino-6-(5-phosphoribosylamino)uracil reductase, EC 1.1.1.193
   5-Amino-6-(5'-phosphoribosylamino)uracil + H+ + NADPH → 5-Amino-6-(5'-phosphoribitylamino)uracil + NADP+  (cytosol)
   Genes: WP_020581084.1

122. Pyrimidine phosphatase, EC 3.1.3.-
   5-Amino-6-(5'-phosphoribitylamino)uracil + H2O → 4-(1-D-Ribitylamino)-5-aminouracil + Phosphate  (cytosol)
   Genes: WP_020583701.1

123. GTP diphosphokinase, EC 2.7.6.5
   ATP + GTP → AMP + Guanosine 3'-diphosphate 5'-triphosphate + H+  (cytosol)
   Genes: WP_020583288.1

124. Guanosine-5'-triphosphate,3'-diphosphate diphosphatase, EC 3.6.1.40
   Guanosine 3'-diphosphate 5'-triphosphate + H2O → H+ + Phosphate + Guanosine 3',5'-bis(diphosphate)  (cytosol)
   Genes: WP_020582170.1 or WP_020582992.1

125. Guanosine-3',5'-bis(diphosphate) 3'-diphosphatase, EC 3.1.7.2
   H2O + Guanosine 3',5'-bis(diphosphate) → GDP + Diphosphate  (cytosol)
   Genes: WP_020582118.1

126. Hydroxyethylthiazole kinase, EC 2.7.1.50
   4-Methyl-5-(2-hydroxyethyl)-thiazole + ATP → 4-Methyl-5-(2-phosphoethyl)-thiazole + ADP + H+  (cytosol)
   Genes: WP_020582705.1

127. Hydroxymethylpyrimidine kinase (ATP), EC 2.7.1.49
   4-Amino-5-hydroxymethyl-2-methylpyrimidine + ATP → 4-Amino-2-methyl-5-phosphomethylpyrimidine + ADP + H+  (cytosol)
   Genes: WP_020581476.1 or WP_020584128.1 or WP_026258254.1

128. Isochorismate synthase, EC 5.4.4.2
   Chorismate ⇌ Isochorismate  (cytosol)
   Genes: WP_020582686.1

129. Lipoyl(octanoyl) transferase
   H+ + Octanoyl-ACP (n-C8:0ACP) → Acyl carrier protein + Octanoate (protein bound)  (cytosol)
   Genes: WP_020580925.1

130. 3-methyl-2-oxobutanoate hydroxymethyltransferase, EC 2.1.2.11
   3-Methyl-2-oxobutanoate + H2O + 5,10-Methylenetetrahydrofolate → 2-Dehydropantoate + 5,6,7,8-Tetrahydrofolate  (cytosol)
   Genes: WP_020581812.1

131. 2-dehydropantoate 2-reductase, EC 1.1.1.169
   2-Dehydropantoate + H+ + NADPH → NADP+ + (R)-Pantoate  (cytosol)
   Genes: WP_020582342.1

132. Pantothenate synthase, EC 6.3.2.1
   Beta-Alanine + ATP + (R)-Pantoate → AMP + H+ + (R)-Pantothenate + Diphosphate  (cytosol)
   Genes: WP_020581813.1

133. Pantothenate kinase, EC 2.7.1.33
   ATP + (R)-Pantothenate → D-4'-Phosphopantothenate + ADP + H+  (cytosol)
   Genes: WP_020581782.1

134. Phosphopantothenate-cysteine ligase, EC 6.3.2.5
   D-4'-Phosphopantothenate + CTP + L-Cysteine → N-((R)-4-Phosphopantothenoyl)-L-cysteine + CMP + H+ + Diphosphate  (cytosol)
   Genes: WP_020582135.1

135. Phosphopantothenoylcysteine decarboxylase, EC 4.1.1.36
   N-((R)-4-Phosphopantothenoyl)-L-cysteine + H+ → CO2 + Pantetheine 4'-phosphate  (cytosol)
   Genes: WP_020582135.1

136. Pantetheine-phosphate adenylyltransferase, EC 2.7.7.3
   ATP + H+ + Pantetheine 4'-phosphate → Dephospho-CoA + Diphosphate  (cytosol)
   Genes: WP_020583999.1

137. Dephospho-CoA kinase, EC 2.7.1.24
   ATP + Dephospho-CoA → ADP + CoA + H+  (cytosol)
   Genes: WP_020581508.1

138. NAD diphosphatase, EC 3.6.1.9
   H2O + NAD+ → AMP + 2 H+ + NMN  (cytosol)
   Genes: WP_020581329.1 or WP_020583510.1

139. Nicotinamide-nucleotide adenylyltransferase, EC 2.7.7.18
   ATP + H+ + NMN → NAD+ + Diphosphate  (cytosol)
   Genes: WP_051700867.1

140. NAD kinase, EC 2.7.1.23
   ATP + NAD+ → ADP + H+ + NADP+  (cytosol)
   Genes: WP_020583706.1

141. NAD synthase (nh3), EC 6.3.1.5
   ATP + Deamino-NAD+ + Ammonium → AMP + H+ + NAD+ + Diphosphate  (cytosol)
   Genes: WP_020581509.1

142. Nicotinamidase, EC 3.5.1.19
   H2O + Nicotinamide → Nicotinate + Ammonium  (cytosol)
   Genes: WP_033403285.1 or WP_034843880.1

143. Nicotinic acid mononucleotide pyrophosphorylase, EC 6.3.4.21
   ATP + H2O + Nicotinate + 5-Phospho-alpha-D-ribose 1-diphosphate → ADP + Nicotinate D-ribonucleotide + Phosphate + Diphosphate  (cytosol)
   Genes: WP_020583368.1

144. Pyridoxamine kinase, EC 2.7.1.35
   ATP + Pyridoxamine → ADP + H+ + Pyridoxamine 5'-phosphate  (cytosol)
   Genes: WP_026258254.1

145. Ribosylnicotinamide kinase, EC 2.7.1.22
   ATP + N Ribosylnicotinamide C11H15N2O5 → ADP + H+ + NMN  (cytosol)
   Genes: WP_020581020.1

146. Tyrosine lyase, EC 4.1.99.19
   S-Adenosyl-L-methionine + NADPH + L-Tyrosine → P-Cresol + 5'-Deoxyadenosine + Dehydroglycine + H+ + L-Methionine + NADP+  (cytosol)
   Genes: WP_020584933.1

Genes: WP_020583259.1, WP_020582922.1, WP_026258300.1, WP_020581468.1, WP_020583425.1, WP_020580848.1, WP_020580683.1, WP_020583436.1, WP_020581785.1, WP_020581084.1, WP_020583271.1, WP_020582296.1, WP_020582315.1, WP_020584232.1, WP_020580508.1, WP_081622128.1, WP_020582294.1, WP_020582313.1, WP_020582240.1, WP_020582467.1, WP_026258625.1, WP_051087856.1, WP_026258049.1, WP_020583331.1, WP_020584206.1, WP_020584493.1, WP_081622182.1, WP_020582689.1, WP_020582379.1, WP_020581094.1, WP_020583312.1, WP_020582080.1, WP_020582906.1, WP_020584549.1, WP_020584902.1, WP_020584920.1, WP_020584846.1, WP_020581508.1, WP_020582342.1, WP_020584352.1, WP_020581093.1, WP_020584656.1, WP_020584975.1, WP_020582166.1, WP_020585089.1, WP_026258372.1, WP_020580515.1, WP_020581548.1, WP_020582671.1, WP_020580891.1, WP_020584629.1, WP_020580511.1, WP_020581450.1, WP_020584287.1, WP_020584692.1, WP_020582087.1, WP_020584581.1, WP_020581729.1, WP_020581092.1, WP_020582170.1, WP_020582992.1, WP_020583288.1, WP_020582591.1, WP_020582189.1, WP_020582705.1, WP_020584611.1, WP_020581476.1, WP_020584128.1, WP_026258254.1, WP_020581811.1, WP_020583151.1, WP_026258331.1, WP_020584144.1, WP_020583153.1, WP_020582686.1, WP_020584526.1, WP_026258120.1, WP_020580925.1, WP_026258024.1, WP_020582526.1, WP_020582558.1, WP_020584382.1, WP_026258542.1, WP_020582312.1, WP_020581812.1, WP_020582314.1, WP_026258223.1, WP_020582633.1, WP_020581329.1, WP_020583510.1, WP_020583706.1, WP_020581509.1, WP_020583368.1, WP_051700867.1, WP_033403285.1, WP_034843880.1, WP_020582343.1, WP_020581457.1, WP_020584947.1, WP_020581557.1, WP_020583305.1, WP_020582167.1, WP_020580681.1, WP_020582687.1, WP_020581813.1, WP_020583657.1, WP_020584277.1, WP_082210313.1, WP_020581494.1, WP_020583283.1, WP_020583768.1, WP_020583701.1, WP_020581782.1, WP_020584540.1, WP_020582135.1, WP_020582118.1, WP_020580513.1, WP_020582329.1, WP_020582716.1, WP_020583999.1, WP_020584836.1, WP_020584748.1, WP_020582004.1, WP_020581015.1, WP_020584527.1, WP_020581020.1, WP_020583381.1, WP_020582688.1, WP_020583409.1, WP_020581360.1, WP_020582691.1, WP_020582690.1, WP_026258050.1, WP_020583181.1, WP_020584205.1, WP_020584933.1, WP_020584934.1, WP_020584932.1, WP_020580890.1, WP_020584350.1, WP_020584613.1, WP_020584612.1, WP_020580652.1